A KEGG organism pathway
Organism: Burkholderia mallei NCTC 10247 (Prokaryotes > Bacteria > Betaproteobacteria > Burkholderia)
Derived from the reference map by orthology, which does not show that the pathway is active here.

## Interactions and regulation (reference wiring, genes placed by orthology)
  ptsI/BMA10247_2875 [fruB] activates ptsH by phosphorylation.
  ptsH activates nagE and BMA10247_2832 [manXa] by phosphorylation.
  BMA10247_2832 [manXa] is linked to D-Mannose 6-phosphate (relation type not given).
  nagE is linked to N-Acetyl-D-glucosamine 6-phosphate (relation type not given).
  BMA10247_2832 [manXa] is linked to L-Ascorbate 6-phosphate (relation type not given).
  ptsI/BMA10247_2875 [fruB] activates ptsH/BMA10247_2875 [fruB] by phosphorylation.
  ptsH/BMA10247_2875 [fruB] activates BMA10247_2875 [fruB] by phosphorylation.
  D-Mannose is linked to BMA10247_2832 [manXa] (relation type not given).
  N-Acetyl-D-glucosamine is linked to nagE (relation type not given).
  Nitrogen is linked to ptsN (relation type not given).
  Ascorbate is linked to BMA10247_2832 [manXa] (relation type not given).

## Genes
  ptsI (BMA10247_2834): phosphoenolpyruvate-protein phosphotransferase [K08483; EC 2.7.3.9]
  ptsH (BMA10247_2833): phosphocarrier protein HPr [K02784]
  nagE (BMA10247_2874): PTS system, N-acetylglucosamine-specific IIBC component [K02804; EC 2.7.1.193]
  BMA10247_2832: PTS system, fructose-specific IIA component [K02793, K02821; EC 2.7.1.191, 2.7.1.194]
  BMA10247_2875: PTS system, glucose-glucoside (Glc) family EIIA/phosphocarrier HPr/phosphoenolpyruvate-protein phosphotransferase component [K02768, K08483, K11183, K23993; EC 2.7.1.202, 2.7.3.9, 2.7.1.202, 2.7.3.9, 2.7.1.202]
  ptsN (BMA10247_2940): PTS system, nitrogen regulatory IIA protein [K02806; EC 2.7.1.-]

## Compounds on the reference map, across all species
Pyruvate; D-Glucose; Ascorbate; Phosphoenolpyruvate; Sucrose; D-Glucose 6-phosphate; D-Fructose; D-Galactose; N-Acetyl-D-glucosamine; D-Mannose; Cellobiose; Maltose; Lactose; D-Mannose 6-phosphate; D-Glucosamine; D-Glucosamine 6-phosphate; N-Acetyl-D-glucosamine 6-phosphate; Mannitol; D-Mannitol 1-phosphate; alpha,alpha'-Trehalose 6-phosphate; Nitrogen; D-Sorbitol; alpha,alpha-Trehalose; D-Fructose 1-phosphate; Sorbitol 6-phosphate; D-Galactose 6-phosphate; N-Acetyl-D-galactosamine; Salicin; Sorbose; Chitobiose; Galactitol; D-Glucoside; D-Galactosamine; N-Acetylmuramate; Sorbose 1-phosphate; Maltose 6'-phosphate; 2-Amino-2-deoxy-D-gluconate; 6-Phospho-beta-D-glucosyl-(1,4)-D-glucose; Lactose 6'-phosphate; Arbutin; Arbutin 6-phosphate; Salicin 6-phosphate; Galactitol 1-phosphate; N-Acetyl-D-galactosamine 6-phosphate; D-Galactosamine 6-phosphate; 2-O-(alpha-D-Mannosyl)-D-glycerate; L-Ascorbate 6-phosphate; Fructoselysine; Fructoselysine 6-phosphate; Sucrose 6-phosphate; N-Acetylmuramic acid 6-phosphate; 2-O-(6-Phospho-alpha-mannosyl)-D-glycerate; D-Glucosaminate-6-phosphate; Glucoselysine; Glucoselysine-6-phosphate; N,N'-Diacetylchitobiose 6'-phosphate

Name of this pathway: Phosphotransferase system (PTS) - Burkholderia mallei NCTC 10247
KEGG pathway bmn02060
Class: Environmental Information Processing > Membrane transport

The phosphoenolpyruvate (PEP)-dependent phosphotransferase system (PTS) is a major mechanism used by bacteria for uptake of carbohydrates, particularly hexoses, hexitols, and disaccharides, where the source of energy is from PEP. The PTS consists of two general components, enzyme I (EI) and histidine phosphocarrier protein (HPr), and of membrane-bound sugar specific permeases (enzymes II). Each enzyme II (EII) complex consists of one or two hydrophobic integral membrane domains (domains C and D) and two hydrophilic domains (domains A and B). EII complexes may exist as distinct proteins or as a single multidomain protein. The PTS catalyzes the uptake of carbohydrates and their conversion into their respective phosphoesters during transport. There are four successive phosphoryl transfers in the PTS. Initial autophosphorylation of EI, using PEP as a substrate, is followed by transfer of the phosphoryl group from EI to HPr. EIIA catalyzes the self-phosphoryl transfer from HPr after which the phosphoryl group is transferred to histidine or cysteine residues of EIIB. The sugar is transported through the membrane-bound EIIC and is phosphorylated by the appropriate sugar-specific EIIB.
